RNA processing > RNA modification > mRNA methylation > adenosine N6-methylation > adenosine N6-methyltransferase complex > regulatory component VIR
Zea mays, MapMan bin assignment (PLAZA 5.0)

Identifier: 16.5.8.1.1.4
Parent bin: RNA processing > RNA modification > mRNA methylation > adenosine N6-methylation > adenosine N6-methyltransferase complex

Genes assigned to this bin (1):
- LOC100274006 (uncharacterized LOC100274006)
